Butanoate metabolism - Tunturiibacter psychrotolerans
KEGG pathway tpsc00650
Organism: Tunturiibacter psychrotolerans (Prokaryotes > Bacteria > Acidobacteriota > Tunturiibacter)
Derived from the reference map by orthology, which does not show that the pathway is active here.
Only part of this genome's gene assignments is listed here.
Class: Metabolism > Carbohydrate metabolism

Reactions
Acetoacetate <=> Acetoacetyl-CoA. Succinyl-CoA + Acetoacetate <=> Succinate + Acetoacetyl-CoA (R00410, EC 2.8.3.5). Catalysed by 3-oxoacid CoA-transferase subunit B: RBB77_06990.
Pyruvate => (S)-2-Acetolactate. (S)-2-Acetolactate + CO2 <=> 2 Pyruvate (R00226, EC 2.2.1.6). Catalysed by acetolactate synthase I/II/III large subunit: ilvB (RBB77_17425); acetolactate synthase I/III small subunit: ilvN (RBB77_17435).
Crotonoyl-CoA <=> (S)-3-Hydroxybutanoyl-CoA. (S)-3-Hydroxybutanoyl-CoA <=> Crotonoyl-CoA + H2O (R03026, EC 4.2.1.150). Catalysed by short-chain-enoyl-CoA hydratase: RBB77_07125.
